Pathway: RNA degradation - Moraxella nasibovis
KEGG pathway mnj03018
Organism: Moraxella nasibovis (Prokaryotes > Bacteria > other Gammaproteobacteria > Moraxella)
Genes are placed on KEGG's reference pathway by orthology. The organism may not use every step.
Class: Genetic Information Processing > Folding, sorting and degradation

Genes
- LU290_07955: RNA pyrophosphohydrolase [K08311; EC 3.6.1.-]
- LU290_09455: Rne/Rng family ribonuclease [K08300; EC 3.1.26.12]
- LU290_06375: DEAD/DEAH box helicase [K03732; EC 5.6.2.7]
- eno (LU290_02345): phosphopyruvate hydratase [K01689; EC 4.2.1.11]
- pnp (LU290_00735): polyribonucleotide nucleotidyltransferase [K00962; EC 2.7.7.8]
- rnr (LU290_02125): ribonuclease R [K12573; EC 3.1.13.1]
- rho (LU290_09225): transcription termination factor Rho [K03628]
- dnaK (LU290_10370): molecular chaperone DnaK [K04043]
- groL (LU290_09015): chaperonin GroEL [K04077; EC 5.6.1.7]
- hfq (LU290_05195): RNA chaperone Hfq [K03666]
- ppk1 (LU290_06675): polyphosphate kinase 1 [K00937; EC 2.7.4.1]
- ppk2 (LU290_04505): polyphosphate kinase 2 [K22468; EC 2.7.4.34]
- pcnB (LU290_10140): polynucleotide adenylyltransferase PcnB [K00970; EC 2.7.7.19]
